A KEGG organism pathway
Organism: Pseudomonas marginalis (Prokaryotes > Bacteria > other Gammaproteobacteria > Pseudomonas)
Genes are placed on KEGG's reference pathway by orthology. The organism may not use every step.
Only part of this genome's gene assignments is listed here.

Reaction sequence 1 (genes listed for only part of it):
(1) Pyruvate => (R)-2-Methylmalate. Reaction R07399.
(2) (R)-2-Methylmalate <=> 2-Methylmaleate. (R)-2-Methylmalate <=> 2-Methylmaleate + H2O (R03896, EC 4.2.1.35). Catalysed by 3-isopropylmalate/(R)-2-methylmalate dehydratase large subunit: leuC (U0037_10275), leuC (U0037_21030); 3-isopropylmalate/(R)-2-methylmalate dehydratase small subunit: leuD (U0037_10280), leuD (U0037_21025).
(3) 2-Methylmaleate <=> D-erythro-3-Methylmalate. 2-Methylmaleate + H2O <=> D-erythro-3-Methylmalate (R03898, EC 4.2.1.35). Catalysed by 3-isopropylmalate/(R)-2-methylmalate dehydratase large subunit: leuC; 3-isopropylmalate/(R)-2-methylmalate dehydratase small subunit: leuD.
(4) D-erythro-3-Methylmalate <=> 2-Oxobutanoate. 2-Oxobutanoate + CO2 + NADH + H+ <=> D-erythro-3-Methylmalate + NAD+ (R00994, EC 1.1.1.85). Catalysed by 3-isopropylmalate dehydrogenase: leuB (U0037_21015).

Further reactions:
Pyruvate => (S)-2-Acetolactate. (S)-2-Acetolactate + CO2 <=> 2 Pyruvate (R00226, EC 2.2.1.6). Catalysed by acetolactate synthase I/II/III large subunit: U0037_26195; acetolactate synthase I/III small subunit: ilvN (U0037_26190).
Itaconate <=> Itaconyl-CoA. ATP + Itaconate + CoA <=> ADP + Orthophosphate + Itaconyl-CoA (R02404, EC 6.2.1.5). Catalysed by succinyl-CoA synthetase alpha subunit: sucD (U0037_09115); succinyl-CoA synthetase beta subunit: sucC (U0037_09110).
(3S)-Citramalyl-CoA <=> Pyruvate. (3S)-Citramalyl-CoA <=> Acetyl-CoA + Pyruvate (R00237, EC 4.1.3.25). Catalysed by (S)-citramalyl-CoA lyase: U0037_17360.

Name of this pathway: C5-Branched dibasic acid metabolism - Pseudomonas marginalis
KEGG pathway pmab00660
Class: Metabolism > Carbohydrate metabolism
